Protein export - Rhodoferax koreensis
KEGG pathway rhy03060
Organism: Rhodoferax koreensis (Prokaryotes > Bacteria > Betaproteobacteria > Rhodoferax)
Projected from a reference pathway through KEGG orthologs, so not all of it need apply to this organism.
Class: Genetic Information Processing > Folding, sorting and degradation

[Genes]
ffs (RD110_15245): signal recognition particle 4.5S RNA [K01983]
RD110_02945: hypothetical protein [K03070; EC 7.4.2.8]
RD110_06805: preprotein translocase subunit SecA [K03070; EC 7.4.2.8]
RD110_09040: hypothetical protein [K03070; EC 7.4.2.8]
RD110_08355: protein-export chaperone SecB [K03071]
RD110_26100: protein-export membrane protein SecD [K03072]
RD110_03735: preprotein translocase subunit SecE [K03073]
RD110_26095: protein-export membrane protein SecF [K03074]
RD110_17315: preprotein translocase subunit SecG [K03075]
RD110_02435: preprotein translocase subunit SecY [K03076]
RD110_07000: signal peptidase I [K03100; EC 3.4.21.89]
RD110_19270: signal peptidase II [K03101; EC 3.4.23.36]
RD110_22945: signal recognition particle protein [K03106; EC 3.6.5.4]
RD110_20360: signal recognition particle-docking protein FtsY [K03110]
RD110_20465: Sec-independent protein translocase TatA [K03116]
tatB (RD110_20460): Sec-independent protein translocase TatB [K03117]
RD110_20455: twin arginine-targeting protein translocase TatC [K03118]
RD110_26105: preprotein translocase subunit YajC [K03210]
RD110_26760: membrane protein insertase YidC [K03217]
